A KEGG organism pathway
Organism: Elizabethkingia sp. 2-6 (Prokaryotes > Bacteria > Bacteroidota > Elizabethkingia)
Derived from the reference map by orthology, which does not show that the pathway is active here.

[Genes]
FCS00_17365: TolC family protein [K12340]
FCS00_03320: TolC family protein [K12340]
FCS00_16150: TolC family protein [K12340]
FCS00_11210: TolC family protein [K12340]
FCS00_11375: TolC family protein [K12340]
FCS00_15770: TolC family protein [K12340]
FCS00_19015: TolC family protein [K12340]
FCS00_00160: protein translocase subunit SecDF [K12257]
secE (FCS00_08895): preprotein translocase subunit SecE [K03073]
secG (FCS00_05480): preprotein translocase subunit SecG [K03075]
secY (FCS00_12630): preprotein translocase subunit SecY [K03076]
yajC (FCS00_09185): preprotein translocase subunit YajC [K03210]
yidC (FCS00_08145): membrane protein insertase YidC [K03217]
secA (FCS00_10400): preprotein translocase subunit SecA [K03070; EC 7.4.2.8]
ftsY (FCS00_08650): signal recognition particle-docking protein FtsY [K03110]
FCS00_15860: signal recognition particle protein [K03106; EC 3.6.5.4]
FCS00_13410: twin-arginine translocase TatA/TatE family subunit [K03116]
tatC (FCS00_18155): twin-arginine translocase subunit TatC [K03118]
FCS00_19590: Vgr family protein [K11904]
FCS00_02715: Vgr family protein [K11904]

The pathway described above: Bacterial secretion system - Elizabethkingia sp. 2-6
KEGG pathway elz03070
Class: Environmental Information Processing > Membrane transport
